UDP-alpha-D-glucuronate biosynthesis in Gossypium anomalum

Class: Nucleotide-sugar biosynthesis. Proteins placed by automatic annotation (unreviewed entries).

Sub-pathway: UDP-alpha-D-glucuronate from UDP-alpha-D-glucose
Step 1 of 1: UDP-glucose 6-dehydrogenase (EC 1.1.1.22). Genes: CXB51_035125 (A0A8J5Y320), CXB51_030666 (A0A8J5YAM2), CXB51_031536 (A0A8J5YCK5), CXB51_018438 (A0A8J5ZH86), CXB51_032606 (A0A8J6CPX1)
  UDP-alpha-D-glucose + 2 NAD(+) + H2O = UDP-alpha-D-glucuronate + 2 NADH + 3 H(+) [RHEA:23596]
